A KEGG organism pathway
Organism: Vibrio sp. EJY3 (Prokaryotes > Bacteria > other Gammaproteobacteria > Vibrio)
The steps and any description are KEGG's general ones. This genome's genes are matched to them by orthology.

## Reaction sequence 1
1) Benzoate => (1R,6S)-1,6-Dihydroxycyclohexa-2,4-diene-1-carboxylate. Benzoate + NADH + H+ + Oxygen <=> (1R,6S)-1,6-Dihydroxycyclohexa-2,4-diene-1-carboxylate + NAD+ (R05621, EC 1.14.12.10). Catalysed by benzoate/toluate 1,2-dioxygenase subunit alpha: VEJY3_17911; benzoate/toluate 1,2-dioxygenase subunit beta: VEJY3_17916; benzoate/toluate 1,2-dioxygenase reductase component: VEJY3_17921.
2) (1R,6S)-1,6-Dihydroxycyclohexa-2,4-diene-1-carboxylate => Catechol. (1R,6S)-1,6-Dihydroxycyclohexa-2,4-diene-1-carboxylate + NAD+ <=> Catechol + NADH + CO2 + H+ (R00813, EC 1.3.1.25). Catalysed by dihydroxycyclohexadiene carboxylate dehydrogenase: benD (VEJY3_17926).
3) New starting compound: Toluate => cis-1,2-Dihydroxy-4-methylcyclohexa-3,5-diene-1-carboxylate. Toluate + Oxygen + NADH + H+ <=> cis-1,2-Dihydroxy-4-methylcyclohexa-3,5-diene-1-carboxylate + NAD+ (R05290, EC 1.14.12.-). Catalysed by benzoate/toluate 1,2-dioxygenase subunit alpha: VEJY3_17911; benzoate/toluate 1,2-dioxygenase subunit beta: VEJY3_17916; benzoate/toluate 1,2-dioxygenase reductase component: VEJY3_17921.
4) cis-1,2-Dihydroxy-4-methylcyclohexa-3,5-diene-1-carboxylate => 4-Methylcatechol. cis-1,2-Dihydroxy-4-methylcyclohexa-3,5-diene-1-carboxylate + NAD+ <=> 4-Methylcatechol + CO2 + NADH + H+ (R05292, EC 1.3.1.67). Catalysed by dihydroxycyclohexadiene carboxylate dehydrogenase: benD.
5) New starting compound: o-Toluate => 1,2-Dihydroxy-6-methylcyclohexa-3,5-dienecarboxylate. o-Toluate + Oxygen + NADH + H+ <=> 1,2-Dihydroxy-6-methylcyclohexa-3,5-dienecarboxylate + NAD+ (R05428, EC 1.14.12.-). Catalysed by benzoate/toluate 1,2-dioxygenase subunit alpha: VEJY3_17911; benzoate/toluate 1,2-dioxygenase subunit beta: VEJY3_17916; benzoate/toluate 1,2-dioxygenase reductase component: VEJY3_17921.
6) 1,2-Dihydroxy-6-methylcyclohexa-3,5-dienecarboxylate => 2,3-Dihydroxytoluene. 1,2-Dihydroxy-6-methylcyclohexa-3,5-dienecarboxylate + NAD+ <=> 2,3-Dihydroxytoluene + NADH + CO2 + H+ (R05314, EC 1.3.1.68). Catalysed by dihydroxycyclohexadiene carboxylate dehydrogenase: benD.
7) New starting compound: m-Methylbenzoate => 1,6-Dihydroxy-5-methylcyclohexa-2,4-dienecarboxylate. m-Methylbenzoate + NADH + Oxygen + H+ <=> 1,6-Dihydroxy-5-methylcyclohexa-2,4-dienecarboxylate + NAD+ (R05665, EC 1.14.12.-). Catalysed by benzoate/toluate 1,2-dioxygenase subunit alpha: VEJY3_17911; benzoate/toluate 1,2-dioxygenase subunit beta: VEJY3_17916; benzoate/toluate 1,2-dioxygenase reductase component: VEJY3_17921.
8) 1,6-Dihydroxy-5-methylcyclohexa-2,4-dienecarboxylate => 2,3-Dihydroxytoluene. 1,6-Dihydroxy-5-methylcyclohexa-2,4-dienecarboxylate + NAD+ <=> 2,3-Dihydroxytoluene + CO2 + NADH + H+ (R05309, EC 1.3.1.-). Catalysed by dihydroxycyclohexadiene carboxylate dehydrogenase: benD.

## Further reactions
2-Hydroxy-2,4-pentadienoate => 4-Hydroxy-2-oxopentanoate. 2-Hydroxy-2,4-pentadienoate + H2O <=> 4-Hydroxy-2-oxopentanoate (R02601, EC 4.2.1.80). Catalysed by 2-keto-4-pentenoate hydratase: mhpD (VEJY3_06795).
4-Hydroxy-2-oxopentanoate => Pyruvate + Acetaldehyde. Acetaldehyde + Pyruvate <=> 4-Hydroxy-2-oxopentanoate (R00750, EC 4.1.3.39). Catalysed by 4-hydroxy 2-oxovalerate aldolase: VEJY3_06805.
Acetaldehyde <=> Acetyl-CoA. Acetaldehyde + CoA + NAD+ <=> Acetyl-CoA + NADH + H+ (R00228, EC 1.2.1.10). Catalysed by acetaldehyde dehydrogenase: VEJY3_06800.
Toluate => cis-1,2-Dihydroxy-4-methylcyclohexa-3,5-diene-1-carboxylate. Toluate + Oxygen + NADPH + H+ <=> cis-1,2-Dihydroxy-4-methylcyclohexa-3,5-diene-1-carboxylate + NADP+ (R05291, EC 1.14.12.-). Catalysed by benzoate/toluate 1,2-dioxygenase subunit alpha: VEJY3_17911; benzoate/toluate 1,2-dioxygenase subunit beta: VEJY3_17916; benzoate/toluate 1,2-dioxygenase reductase component: VEJY3_17921.
cis-1,2-Dihydroxy-4-methylcyclohexa-3,5-diene-1-carboxylate => 4-Methylcatechol. cis-1,2-Dihydroxy-4-methylcyclohexa-3,5-diene-1-carboxylate + NADP+ <=> 4-Methylcatechol + CO2 + NADPH + H+ (R05293, EC 1.3.1.67). Catalysed by dihydroxycyclohexadiene carboxylate dehydrogenase: benD.

The pathway described above: Xylene degradation - Vibrio sp. EJY3
KEGG pathway vej00622
Class: Metabolism > Xenobiotics biodegradation and metabolism

## Modules complete in this genome
Benzoate degradation, benzoate => catechol / methylbenzoate => methylcatechol (M00551)
